oxidized GTP and dGTP detoxification

Organism: Zea mays Oh43
Source: MaizeGDB_E2P2_Oh43 E2P2 pathway table (computationally predicted pathway/genome database)

Reaction steps:
1. GTP + 2 hydroxyl radical => 8-oxo-GTP + H2O (RXN-11409; spontaneous)
2. 8-oxo-GTP + H2O => H+ + 8-oxo-GMP + diphosphate (EC 3.6.1.55; RXN-11397)
   no enzyme is linked to this step in the database
3. dGTP + 2 hydroxyl radical => 8-oxo-dGTP + H2O (RXN-11410; spontaneous)
4. 8-oxo-dGTP + H2O => H+ + 8-oxo-dGMP + diphosphate (EC 3.6.1.55; RXN-11396)
   enzyme: 8-oxo-dGTP diphosphatase, encoded by Zm00039ab443630, Zm00039ab443670, Zm00039ab443690, Zm00039ab443740

Genes (4): Zm00039ab443630, Zm00039ab443670, Zm00039ab443690, Zm00039ab443740

Identifier: PWY-6502
Synonyms: oxidized GTP and dGTP detoxification I; oxidized guanosine triphosphate and deoxyguanosine triphosphate detoxification I; 8-oxo-7,8-dihydro-guanosine-triphosphate and 8-oxo-7,8-dihydro-deoxyguanosine-triphosphate I
Pathway class: Metabolic Clusters; 8-oxo-GTP and 8-oxo-dGTP Detoxification
Evidence in the reference record: experimental

Summary (from the reference record of this pathway):
General background Maintenance of genomic and transcriptomic integrity is a vital goal of all organisms. Cells are often subjected to reactive oxygen species (ROS), such as hydroxyl radical, that can arise from due to oxidative stress, ionizing radiation, and certain aspects of normal cellular metabolism. These ROS can modify nucletide bases and cause problems during DNA replication and RNA transcription. This damage can occur on free nucleotides or in the context of DNA or RNA macromolecules. Organisms have evolved several strategies for trying to combat the damage that can be caused by oxidative stress, including this pathway that is involved in eliminating a source of potentially mutagenic nucleotides before they can be used for DNA replication or mRNA transcription. Oxidation of the free GTP and dGTP can occur spontaneously in cells when a hydroxyl radical attacks the C8 position of the purine base guanine [PMID 16863995]. If the 8-oxo-7,8-dihydro-2'-dGTP is incorporated into DNA, it can mispair with a C or an A and lead to G:C ->T:A or A:T -> C:G transversions respectively, although the A:T to C:G transversion seems to be more common in vivo ([PMID 1309939]). Similarly, an 8-oxo-7,8-dihydro-2'-GTP can be incorrectly incorporated opposite an adenosine residue during RNA transcription [PMID 17804481]. To prevent these errors, a Nudix hydrolase acts to remove a pyrophophate group from the oxidized nucelotides, thus, rendering them incompetent for incorporation into DNA or RNA. It is important to note that there is evidence from humans that 8-oxo-7,8-dihydro-2'-dGMP cannot be re-phosphorylated by the guanylate kinase enzyme [PMID 7819228]. Oxidized (d)GTP appears to be a potentially major source of genetic lesions. Both mutant E.coli and eukaryotes show marked increases in DNA and RNA errors when this pathway is blocked. And the errors caused by the failure of this pathway may be linked to cancer and other DNA-damage related diseases [PMID 1309939, 17804481]. About this pathway The ROS-induced steps shown in this pathway occur spontaneously. The subsequent de-toxification of the damaged free nucleotides is carried out by the members of the Nudix family of hydrolases. MutT from E.coli was the first characterized protein shown to have this protective pyrophosphatase activity [PMID 9311918]. Homologs of this protein have been functionally characterized in species as distantly related as humans [PMID 1332067], the yeast S. cerevisiae [PMID 15475388], and Arabidopsis plants [PMID 15878881, 17804481] suggesting that this is a widely conserved pathway for preventing genomic and transcriptomic errors in the presence of ROS. In humans, 8-oxo-dGMP is further degraded to 8-oxo-deoxyguanosine which can exit through the cell membrane, and end up in the urine where it is used as a diagnostic measurement of oxidative stress [PMID 7819228]. It is unclear what downstream steps are used to remove or recycle 8-oxo-GMP or 8-oxo-dGMP in other organisms.
